Aromatic amino acid biosynthesis in Hyphomicrobium MC1

Genome GCF_000253295.1 (Alphaproteobacteria); 17 of 23 orthologous groups present.

- AroG2, 3-deoxy-D-arabino-heptulosonate 7-phosphate (DAHP) synthase (COG3200; EC 2.5.1.54): HYPMC_RS10215 (WP_013947838.1, 467 aa)
  D-erythrose 4-phosphate + phosphoenolpyruvate + H2O = 7-phospho-2-dehydro-3-deoxy-D-arabino-heptonate + phosphate
- AroB, 3-dehydroquinate synthetase (COG0337; EC 4.2.3.4): HYPMC_RS20420 (WP_013950016.1, 588 aa)
  7-phospho-2-dehydro-3-deoxy-D-arabino-heptonate = 3-dehydroquinate + phosphate
- AroQ, 3-dehydroquinate dehydratase (COG0757; EC 4.2.1.10): HYPMC_RS14875 (WP_013948812.1, 151 aa)
  3-dehydroquinate = 3-dehydroshikimate + H2O
- AroE, Shikimate 5-dehydrogenase (COG0169; EC 1.1.1.25): HYPMC_RS21085 (WP_013950160.1, 276 aa)
  shikimate + NADP(+) = 3-dehydroshikimate + NADPH + H(+)
- AroK, Shikimate kinase (COG0703; EC 2.7.1.71): HYPMC_RS20420 (WP_013950016.1, 588 aa)
  shikimate + ATP = 3-phosphoshikimate + ADP + H(+)
- AroA, 5-enolpyruvylshikimate-3-phosphate synthase (COG0128; EC 2.5.1.19): HYPMC_RS02410 (WP_013946177.1, 446 aa)
  3-phosphoshikimate + phosphoenolpyruvate = 5-O-(1-carboxyvinyl)-3-phosphoshikimate + phosphate
- AroC, Chorismate synthase (COG0082; EC 4.2.3.5): HYPMC_RS13680 (WP_013948565.1, 362 aa)
  5-O-(1-carboxyvinyl)-3-phosphoshikimate = chorismate + phosphate
- PheA, Chorismate mutase (COG1605; EC 5.4.99.5): HYPMC_RS05235 (WP_013946775.1, 116 aa)
  chorismate = prephenate
- PheA2, Prephenate dehydratase (COG0077; EC 4.2.1.51): HYPMC_RS02885 (WP_013946276.1, 303 aa)
  prephenate + H(+) = 3-phenylpyruvate + CO2 + H2O
- TyrA, Prephenate dehydrogenase (COG0287; EC 1.3.1.12): HYPMC_RS18835 (WP_013949672.1, 318 aa)
  prephenate + NAD(+) = 3-(4-hydroxyphenyl)pyruvate + CO2 + NADH
- TrpE, Anthranilate/para-aminobenzoate synthases component I (COG0147): HYPMC_RS07325 (WP_013947230.1, 519 aa), HYPMC_RS19470 (WP_013949803.1, 631 aa)
- PabA, Anthranilate/para-aminobenzoate synthase component II (glutamine amidotransferase) (COG0512): HYPMC_RS07310 (WP_013947226.1, 198 aa)
- TrpD, Anthranilate phosphoribosyltransferase glycosyltransferase domain (COG0547; EC 2.4.2.18): HYPMC_RS07305 (WP_029670921.1, 332 aa)
  N-(5-phospho-beta-D-ribosyl)anthranilate + diphosphate = 5-phospho-alpha-D-ribose 1-diphosphate + anthranilate
- TrpF, Phosphoribosylanthranilate isomerase (COG0135; EC 5.3.1.24): HYPMC_RS02460 (WP_013946188.1, 216 aa)
  N-(5-phospho-beta-D-ribosyl)anthranilate = 1-(2-carboxyphenylamino)-1-deoxy-D-ribulose 5-phosphate
- TrpC, Indole-3-glycerol phosphate synthase (COG0134; EC 4.1.1.48): HYPMC_RS07300 (WP_013947224.1, 265 aa)
  1-(2-carboxyphenylamino)-1-deoxy-D-ribulose 5-phosphate + H(+) = (1S,2R)-1-C-(indol-3-yl)glycerol 3-phosphate + CO2 + H2O
- TrpA, Tryptophan synthase alpha chain (COG0159; EC 4.2.1.20): HYPMC_RS02470 (WP_013946190.1, 276 aa)
  (1S,2R)-1-C-(indol-3-yl)glycerol 3-phosphate + L-serine = D-glyceraldehyde 3-phosphate + L-tryptophan + H2O
- TrpB, Tryptophan synthase beta chain (COG0133; EC 4.2.1.20): HYPMC_RS02465 (WP_013946189.1, 413 aa)
  (1S,2R)-1-C-(indol-3-yl)glycerol 3-phosphate + L-serine = D-glyceraldehyde 3-phosphate + L-tryptophan + H2O
Not found in this genome: AroGA (COG2876), AroG1 (COG0722), AroD (COG0710), AroK2 (COG1685), AroH (COG4401), TrpB2 (COG1350)
